Organism: Tautonia sociabilis. Proteins placed by automatic annotation (unreviewed entries).

Member: UDP-N-acetylglucosamine diphosphorylase (EC 2.7.7.23); glucosamine-1-phosphate N-acetyltransferase (EC 2.3.1.157). Genes: glmU (TsocGM_19310, A0A432MFR4)
  N-acetyl-alpha-D-glucosamine 1-phosphate + UTP + H(+) = UDP-N-acetyl-alpha-D-glucosamine + diphosphate [RHEA:13509]
  alpha-D-glucosamine 1-phosphate + acetyl-CoA = N-acetyl-alpha-D-glucosamine 1-phosphate + CoA + H(+) [RHEA:13725]
Member: UDP-3-O-(3-hydroxymyristoyl)glucosamine N-acyltransferase (EC 2.3.1.191). Genes: lpxD (TsocGM_03480, A0A432MPD6)
  a UDP-3-O-[(3R)-3-hydroxyacyl]-alpha-D-glucosamine + a (3R)-hydroxyacyl-[ACP] = a UDP-2-N,3-O-bis[(3R)-3-hydroxyacyl]-alpha-D-glucosamine + holo-[ACP] + H(+) [RHEA:53836]

Pathway: LPS lipid A biosynthesis (bacterial outer membrane biogenesis) in Tautonia sociabilis.
